A KEGG organism pathway
Organism: Prevotella veroralis (Prokaryotes > Bacteria > Bacteroidota > Prevotella)
Genes are placed on KEGG's reference pathway by orthology. The organism may not use every step.

## Reaction sequence 1
1. L-Serine <=> O-Acetyl-L-serine. L-Serine + Acetyl-CoA <=> O-Acetyl-L-serine + CoA (R00586, EC 2.3.1.30). Catalysed by serine O-acetyltransferase: J5A55_11885.
2. O-Acetyl-L-serine + Hydrogen sulfide => L-Cysteine. O-Acetyl-L-serine + Hydrogen sulfide <=> L-Cysteine + Acetate (R00897, EC 2.5.1.47). Catalysed by cysteine synthase: cysK (J5A55_01185).

## Reaction sequence 2 (genes listed for only part of it)
1. L-Methionine => S-Adenosyl-L-methionine. Orthophosphate + Diphosphate + S-Adenosyl-L-methionine <=> ATP + L-Methionine + H2O (R00177, EC 2.5.1.6). Catalysed by S-adenosylmethionine synthetase: metK (J5A55_00375), metK (J5A55_08480).
2. S-Adenosyl-L-methionine => S-Adenosyl-L-homocysteine. Reaction R10404. No gene is listed for this step.
3. S-Adenosyl-L-homocysteine => S-Ribosyl-L-homocysteine. S-Adenosyl-L-homocysteine + H2O <=> S-Ribosyl-L-homocysteine + Adenine (R00194, EC 3.2.2.9). Catalysed by adenosylhomocysteine nucleosidase: J5A55_05960.
4. S-Ribosyl-L-homocysteine => L-Homocysteine. S-Ribosyl-L-homocysteine <=> (S)-4,5-Dihydroxypentane-2,3-dione + L-Homocysteine (R01291, EC 4.4.1.21). Catalysed by S-ribosylhomocysteine lyase: J5A55_05965.
5. L-Homocysteine => L-Cystathionine. Reaction R10305. No gene is listed for this step.
6. L-Cystathionine <=> L-Cysteine. Reaction R01001. No gene is listed for this step.

## Further reactions
  5'-Methylthioadenosine => 5-Methylthio-D-ribose. 5'-Methylthioadenosine + H2O <=> Adenine + 5-Methylthio-D-ribose (R01401, EC 3.2.2.9). Catalysed by adenosylhomocysteine nucleosidase: J5A55_05960.
  5'-Methylthioadenosine => S-Methyl-5-thio-D-ribose 1-phosphate. 5'-Methylthioadenosine + Orthophosphate <=> Adenine + S-Methyl-5-thio-D-ribose 1-phosphate (R01402, EC 2.4.2.28). Catalysed by purine-nucleoside/S-methyl-5'-thioadenosine phosphorylase / adenosine deaminase: pgeF (J5A55_06545).
  L-Aspartate => 4-Phospho-L-aspartate. ATP + L-Aspartate <=> ADP + 4-Phospho-L-aspartate (R00480, EC 2.7.2.4). Catalysed by aspartate kinase: J5A55_10740.
  4-Phospho-L-aspartate => L-Aspartate 4-semialdehyde. L-Aspartate 4-semialdehyde + Orthophosphate + NADP+ <=> 4-Phospho-L-aspartate + NADPH + H+ (R02291, EC 1.2.1.11). Catalysed by aspartate-semialdehyde dehydrogenase: J5A55_01035.
  S-Adenosyl-L-methionine => S-Adenosyl-L-homocysteine. S-Adenosyl-L-methionine + DNA cytosine <=> S-Adenosyl-L-homocysteine + 5-Methylcytosine in DNA (R04858, EC 2.1.1.37). Catalysed by DNA (cytosine-5)-methyltransferase 1: J5A55_07800, dcm (J5A55_11430).
  2-Oxobutanoate <=> (S)-2-Aminobutanoate. (S)-2-Aminobutanoate + 2-Oxoglutarate <=> 2-Oxobutanoate + L-Glutamate (R10991, EC 2.6.1.42). Catalysed by branched-chain amino acid aminotransferase: J5A55_08675.
  3-Sulfino-L-alanine => 3-Sulfinylpyruvate. 3-Sulfino-L-alanine + 2-Oxoglutarate <=> 3-Sulfinylpyruvate + L-Glutamate (R02619, EC 2.6.1.1). Catalysed by aspartate aminotransferase: J5A55_03495, J5A55_06370.
  L-Cysteine <=> Mercaptopyruvate. L-Cysteine + 2-Oxoglutarate <=> Mercaptopyruvate + Glutamate (R00896, EC 2.6.1.1). Catalysed by aspartate aminotransferase: J5A55_03495, J5A55_06370.
  L-Cysteate <=> 3-Sulfopyruvate. L-Cysteate + 2-Oxoglutarate <=> 3-Sulfopyruvate + L-Glutamate (R02433, EC 2.6.1.1). Catalysed by aspartate aminotransferase: J5A55_03495, J5A55_06370.
  L-Serine => Dehydroalanine. L-Serine <=> Dehydroalanine + H2O (R00590, EC 4.3.1.17). Catalysed by L-serine dehydratase: J5A55_12130.
  O-Phospho-L-serine <=> 3-Phosphonooxypyruvate. O-Phospho-L-serine + 2-Oxoglutarate <=> 3-Phosphonooxypyruvate + L-Glutamate (R04173, EC 2.6.1.52). Catalysed by phosphoserine aminotransferase: serC (J5A55_03340).
  3-Phosphonooxypyruvate <=> 3-Phospho-D-glycerate. 3-Phospho-D-glycerate + NAD+ <=> 3-Phosphonooxypyruvate + NADH + H+ (R01513, EC 1.1.1.95). Catalysed by D-3-phosphoglycerate dehydrogenase / 2-oxoglutarate reductase: J5A55_03345.
  O-Phospho-L-serine => L-Cysteine. O-Phospho-L-serine + Hydrogen sulfide <=> L-Cysteine + Orthophosphate (R07274, EC 2.5.1.47). Catalysed by cysteine synthase: cysK.
  L-Methionine S-oxide => L-Methionine. L-Methionine + Thioredoxin disulfide + H2O <=> L-Methionine S-oxide + Thioredoxin (R02025, EC 1.8.4.14). Catalysed by L-methionine (R)-S-oxide reductase: J5A55_01750.
  (2R)-3-Sulfolactate <=> 3-Sulfopyruvate. (2R)-3-Sulfolactate + NAD+ <=> 3-Sulfopyruvate + NADH + H+ (R07136, EC 1.1.1.37). Catalysed by malate dehydrogenase: J5A55_06995.

This pathway is Cysteine and methionine metabolism - Prevotella veroralis.
KEGG pathway pvf00270
Class: Metabolism > Amino acid metabolism

Cysteine and methionine are sulfur-containing amino acids. Cysteine is synthesized from serine through different pathways in different organism groups. In bacteria and plants, cysteine is converted from serine (via acetylserine) by transfer of hydrogen sulfide. In animals, methionine-derived homocysteine is used as sulfur source and its condensation product with serine (cystathionine) is converted to cysteine. Cysteine is metabolized to pyruvate in multiple routes. Methionine is an essential amino acid, which animals cannot synthesize. In bacteria and plants, methionine is synthesized from aspartate. S-Adenosylmethionine (SAM), synthesized from methionine and ATP, is a methyl group donor in many important transfer reactions including DNA methylation for regulation of gene expression. SAM may also be used to regenerate methionine in the methionine salvage pathway.

## Modules complete in this genome
  Cysteine biosynthesis, serine => cysteine (M00021)
